L-methionine biosynthesis via de novo pathway in Pandoraea aquatica

Class: Amino-acid biosynthesis. Proteins placed by automatic annotation (unreviewed entries).

Sub-pathway: L-homoserine from L-aspartate
Step 1 of 3: aspartate kinase (EC 2.7.2.4). Genes: PAQ31011_03352 (A0A5E4WLS0)
  L-aspartate + ATP = 4-phospho-L-aspartate + ADP [RHEA:23776]
Step 2 of 3: aspartate-semialdehyde dehydrogenase (EC 1.2.1.11). Genes: asd (PAQ31011_03312, A0A5E4WGR5)
  L-aspartate 4-semialdehyde + phosphate + NADP(+) = 4-phospho-L-aspartate + NADPH + H(+) [RHEA:24284]

Sub-pathway: O-succinyl-L-homoserine from L-homoserine
Step 1 of 1: homoserine O-succinyltransferase (EC 2.3.1.46). Genes: metXS (PAQ31011_01415, A0A5E4TJY7)
  L-homoserine + succinyl-CoA = O-succinyl-L-homoserine + CoA [RHEA:22008]

Sub-pathway: L-homocysteine from O-succinyl-L-homoserine
Step 1 of 1. Genes: metZ (PAQ31011_03324, A0A5E4WIH0)
  O-succinyl-L-homoserine + hydrogen sulfide = L-homocysteine + succinate [RHEA:27826]

Sub-pathway: L-methionine from L-homocysteine (MetE route)
Step 1 of 1: 5-methyltetrahydropteroyltriglutamate--homocysteine S-methyltransferase (EC 2.1.1.14). Genes: metE (PAQ31011_00122, A0A5E4RHT6)
  5-methyltetrahydropteroyltri-L-glutamate + L-homocysteine = tetrahydropteroyltri-L-glutamate + L-methionine [RHEA:21196]

Sub-pathway: L-methionine from L-homocysteine (MetH route)
Step 1 of 1: methionine synthase (EC 2.1.1.13). Genes: metH_1 (PAQ31011_01605, A0A5E4TV78)
  (6S)-5-methyl-5,6,7,8-tetrahydrofolate + L-homocysteine = (6S)-5,6,7,8-tetrahydrofolate + L-methionine [RHEA:11172]

Not placed at a step:
Other members. Genes: PAQ31011_04464 (A0A5E4YEZ1)
